Organism: Calamus simplicifolius
Source: MapMan bin assignment (PLAZA 5.0)

Genes assigned to this bin (1):
- CALSI_Maker00036942

MapMan bin: Photosynthesis > photophosphorylation > photosystem I > assembly and maintenance > assembly factor (PSA2)
Identifier: 1.1.4.3.7
Parent bin: Photosynthesis > photophosphorylation > photosystem I > assembly and maintenance
